# Pentose phosphate pathway - Planococcus glaciei
KEGG pathway pgq00030
Organism: Planococcus glaciei (Prokaryotes > Bacteria > Bacilli > Planococcus)
Derived from the reference map by orthology, which does not show that the pathway is active here.
Class: Metabolism > Carbohydrate metabolism

The pentose phosphate pathway is a process of glucose turnover that produces NADPH as reducing equivalents and pentoses as essential parts of nucleotides. There are two different phases in the pathway. One is irreversible oxidative phase in which glucose-6P is converted to ribulose-5P by oxidative decarboxylation, and NADPH is generated. The other is reversible non-oxidative phase in which phosphorylated sugars are interconverted to generate xylulose-5P, ribulose-5P, and ribose-5P. Phosphoribosyl pyrophosphate (PRPP) formed from ribose-5P is an activated compound used in the biosynthesis of histidine and purine/pyrimidine nucleotides. This pathway map also shows the Entner-Doudoroff pathway where 6-P-gluconate is dehydrated and then cleaved into pyruvate and glyceraldehyde-3P.

## Reactions
- beta-D-Glucose 6-phosphate => D-Glucono-1,5-lactone 6-phosphate. beta-D-Glucose 6-phosphate + NADP+ <=> D-Glucono-1,5-lactone 6-phosphate + NADPH + H+ (R02736, EC 1.1.1.363, 1.1.1.49). Catalysed by glucose-6-phosphate 1-dehydrogenase: FK545_05485.
- beta-D-Glucose 6-phosphate => D-Glucono-1,5-lactone 6-phosphate. beta-D-Glucose 6-phosphate + NAD+ <=> D-Glucono-1,5-lactone 6-phosphate + NADH + H+ (R10907, EC 1.1.1.363). Catalysed by glucose-6-phosphate 1-dehydrogenase: FK545_05485.
- D-Ribulose 5-phosphate <=> D-Xylulose 5-phosphate (R01529, EC 5.1.3.1). Catalysed by ribulose-phosphate 3-epimerase: FK545_00360.
- D-Ribulose 5-phosphate <=> D-Ribose 5-phosphate. D-Ribose 5-phosphate <=> D-Ribulose 5-phosphate (R01056, EC 5.3.1.6). Catalysed by ribose 5-phosphate isomerase B: rpiB (FK545_03245).
- D-Fructose 1,6-bisphosphate <=> D-Glyceraldehyde 3-phosphate. D-Fructose 1,6-bisphosphate <=> Glycerone phosphate + D-Glyceraldehyde 3-phosphate (R01068, EC 4.1.2.13). Catalysed by fructose-bisphosphate aldolase, class I: FK545_12125; fructose-bisphosphate aldolase, class II: FK545_03300.
- D-Ribose 5-phosphate <=> 5-Phospho-alpha-D-ribose 1-diphosphate. ATP + D-Ribose 5-phosphate <=> AMP + 5-Phospho-alpha-D-ribose 1-diphosphate (R01049, EC 2.7.6.1). Catalysed by ribose-phosphate pyrophosphokinase: FK545_05540.
- D-Gluconic acid => 6-Phospho-D-gluconate. ATP + D-Gluconic acid <=> ADP + 6-Phospho-D-gluconate (R01737, EC 2.7.1.12). Catalysed by gluconokinase: gntK (FK545_06575).
- D-Gluconic acid => 2-Keto-D-gluconic acid. D-Gluconic acid + FAD <=> 2-Keto-D-gluconic acid + FADH2 (R01741, EC 1.1.99.3). Catalysed by gluconate 2-dehydrogenase gamma chain: FK545_09485.
- D-Ribose <=> D-Ribose 5-phosphate. ATP + D-Ribose <=> ADP + D-Ribose 5-phosphate (R01051, EC 2.7.1.15). Catalysed by ribokinase: rbsK (FK545_04330).
- alpha-D-Ribose 1-phosphate <=> D-Ribose 5-phosphate (R01057, EC 5.4.2.2, 5.4.2.7). Catalysed by phosphoglucomutase: FK545_13285; phosphopentomutase: deoB (FK545_19510).
- 2-Deoxy-D-ribose 1-phosphate <=> 2-Deoxy-D-ribose 5-phosphate (R02749, EC 5.4.2.7). Catalysed by phosphopentomutase: deoB.
- Deoxyribose <=> 2-Deoxy-D-ribose 5-phosphate. 2-Deoxy-D-ribose 5-phosphate + ADP <=> Deoxyribose + ATP (R02750, EC 2.7.1.15). Catalysed by ribokinase: rbsK.

## Modules complete in this genome
- PRPP biosynthesis, ribose-5P => PRPP (M00005)
